Transferases: acyltransferases (EC 2.3) in the metabolic network rhea_ORYSJ of Oryza sativa subsp. japonica (Rice)

- very-long-chain 3-oxoacyl-CoA synthase: malonyl-CoA + a very-long-chain acyl-CoA <=> CoA + CO2 + a very-long-chain 3-oxoacyl-CoA [generic compartment 1]. Genes: LOC4348632. EC 2.3.1.199
- aralkylamine N-acetyltransferase: acetyl-CoA + serotonin <=> CoA + H(+) + N-acetylserotonin [generic compartment 1]. Genes: SNAT1 or B1147B12.22. EC 2.3.1.87
- diacylglycerol O-acyltransferase: a 1,2-diacyl-sn-glycerol + an acyl-CoA <=> CoA + a triacyl-sn-glycerol [generic compartment 1]. Genes: LOC4338045 or LOC4341317. EC 2.3.1.20
- 1-acylglycerol-3-phosphate O-acyltransferase: CoA + a 1,2-diacyl-sn-glycero-3-phosphate <=> a 1-acyl-sn-glycero-3-phosphate + an acyl-CoA [generic compartment 1]. Genes: LOC_Os09g34860. EC 2.3.1.51
- bisdemethoxycurcumin synthase: malonyl-CoA + 2 4-coumaroyl-CoA + H(+) + H2O <=> 3 CoA + bisdemethoxycurcumin + 2 CO2 [generic compartment 1]. Genes: LOC_Os07g17010. EC 2.3.1.211
- protein S-acyltransferase: L-cysteinyl-[protein] + hexadecanoyl-CoA <=> S-hexadecanoyl-L-cysteinyl-[protein] + CoA [generic compartment 1]. Genes: DHHC09. EC 2.3.1.225
- protein acetyllysine N-acetyltransferase: N(6)-acetyl-L-lysyl-[protein] + NAD(+) + H2O <=> L-lysyl-[protein] + nicotinamide + 2''-O-acetyl-ADP-D-ribose [generic compartment 1]. Genes: LOC_Os04g20270. EC 2.3.1.286
- histone acetyltransferase: N(6)-acetyl-L-lysyl-[protein] + CoA <=> L-lysyl-[protein] + acetyl-CoA [generic compartment 1]. Genes: LOC4348629 or LOC_Os02g04490 or LOC_Os06g49130 or LOC_Os01g14370 or LOC4346812 or LOC_Os07g43360. EC 2.3.1.48
- tRNA carboxymethyluridine synthase: 5-(carboxymethyl)uridine(34) in tRNA + 5'-deoxyadenosine + CoA + L-methionine <=> uridine(34) in tRNA + acetyl-CoA + S-adenosyl-L-methionine + H2O [generic compartment 1]. Genes: LOC4336205. EC 2.3.1.311
- serine O-acetyltransferase: acetyl-CoA + L-serine <=> CoA + O-acetyl-L-serine [generic compartment 1]. Genes: LOC_Os01g52260 or LOC_Os03g04140 or LOC_Os03g08660 or LOC_Os03g10050 or LOC_Os05g45710. EC 2.3.1.30
- serine C-palmitoyltransferase: hexadecanoyl-CoA + H(+) + L-serine <=> CoA + CO2 + 3-oxosphinganine [generic compartment 1]. Genes: LOC_Os03g14800 or LOC_Os02g56300 or LOC_Os10g11200 or LOC_Os11g31640 or LOC_Os01g70360 or LOC_Os01g70370 or LOC_Os01g70380. EC 2.3.1.50
- ATP citrate synthase: acetyl-CoA + ADP + oxaloacetate + phosphate <=> citrate + CoA + ATP [generic compartment 1]. Genes: ACLA-1 or LOC9272295 or LOC4352549 or LOC4325777. EC 2.3.3.8
- aralkylamine N-acetyltransferase: acetyl-CoA + 5-methoxytryptamine <=> CoA + H(+) + melatonin [generic compartment 1]. Genes: SNAT1 or B1147B12.22. EC 2.3.1.87
- glutamate N-acetyltransferase: N-acetyl-L-glutamate + L-ornithine <=> L-glutamate + N(2)-acetyl-L-ornithine [generic compartment 1]. Genes: LOC_Os03g17120. EC 2.3.1.35
- chalcone synthase: 3 malonyl-CoA + (E)-4-coumaroyl-CoA + 3 H(+) <=> 4 CoA + 3 CO2 + 2',4,4',6'-tetrahydroxychalcone [generic compartment 1]. Genes: LOC4350636 or LOC4342725. EC 2.3.1.74
- malate synthase: acetyl-CoA + glyoxylate + H2O <=> CoA + (S)-malate + H(+) [generic compartment 1]. Genes: LOC_Os04g40990. EC 2.3.3.9
- glucosamine-phosphate N-acetyltransferase: acetyl-CoA + alpha-D-glucosamine 6-phosphate <=> CoA + N-acetyl-beta-D-glucosamine 6-phosphate + H(+) [generic compartment 1]. Genes: LOC4347432 or LOC_Os02g48650. EC 2.3.1.4
- amino-acid N-acetyltransferase: acetyl-CoA + L-glutamate <=> CoA + N-acetyl-L-glutamate + H(+) [generic compartment 1]. Genes: LOC_Os03g17120. EC 2.3.1.1
